Pathway: Nucleotide excision repair - Actinomyces howellii
KEGG pathway ahw03420
Organism: Actinomyces howellii (Prokaryotes > Bacteria > Actinomycetota > Actinomyces)
Projected from a reference pathway through KEGG orthologs, so not all of it need apply to this organism.
Class: Genetic Information Processing > Replication and repair

Nucleotide excision repair (NER) is a mechanism to recognize and repair bulky DNA damage caused by compounds, environmental carcinogens, and exposure to UV-light. In humans hereditary defects in the NER pathway are linked to at least three diseases: xeroderma pigmentosum (XP), Cockayne syndrome (CS), and trichothiodystrophy (TTD). The repair of damaged DNA involves at least 30 polypeptides within two different sub-pathways of NER known as transcription-coupled repair (TCR-NER) and global genome repair (GGR-NER). TCR refers to the expedited repair of lesions located in the actively transcribed strand of genes by RNA polymerase II (RNAP II). In GGR-NER the first step of damage recognition involves XPC-hHR23B complex together with XPE complex (in prokaryotes, uvrAB complex). The following steps of GGR-NER and TCR-NER are similar.

## Genes
- mfd (NCTC11636_02170): Transcription-repair-coupling factor [K03723; EC 5.6.2.4]
- uvrA_2 (NCTC11636_00432): Excinuclease ABC subunit A [K03701]
- uvrB (NCTC11636_00440): excinuclease ABC subunit B [K03702]
- uvrC (NCTC11636_00424): Excinuclease ABC subunit C [K03703]
- pcrA_1 (NCTC11636_00890): ATP-dependent DNA helicase pcrA [K03657; EC 5.6.2.4]
- pcrA_2 (NCTC11636_02500): ATP-dependent DNA helicase pcrA [K03657; EC 5.6.2.4]
- uvrD (NCTC11636_02553): DNA helicase II [K03657; EC 5.6.2.4]
- polA (NCTC11636_00446): DNA polymerase I [K02335; EC 2.7.7.7]
- ligA (NCTC11636_02589): DNA ligase [K01972; EC 6.5.1.2]
- NCTC11636_02083: Hef nuclease [K10843; EC 5.6.2.4]
